Organism: Streptomyces cyaneogriseus subsp. noncyanogenus. Proteins placed by automatic annotation (unreviewed entries).

Sub-pathway: isopentenyl diphosphate from 1-deoxy-D-xylulose 5-phosphate
Step 1 of 6: 1-deoxy-D-xylulose-5-phosphate reductoisomerase (EC 1.1.1.267). Genes: dxr (TU94_24020, A0A0C5G0H3)
  2-C-methyl-D-erythritol 4-phosphate + NADP(+) = 1-deoxy-D-xylulose 5-phosphate + NADPH + H(+) [RHEA:13717]
Step 2 of 6: 2-C-methyl-D-erythritol 4-phosphate cytidylyltransferase (EC 2.7.7.60). Genes: ispD (TU94_18110, A0A0C5FST4)
  2-C-methyl-D-erythritol 4-phosphate + CTP + H(+) = 4-CDP-2-C-methyl-D-erythritol + diphosphate [RHEA:13429]
Step 3 of 6: 4-(cytidine 5'-diphospho)-2-C-methyl-D-erythritol kinase (EC 2.7.1.148). Genes: ispE (TU94_13790, A0A0C5G2J6)
  4-CDP-2-C-methyl-D-erythritol + ATP = 4-CDP-2-C-methyl-D-erythritol 2-phosphate + ADP + H(+) [RHEA:18437]
Step 4 of 6: 2-C-methyl-D-erythritol 2,4-cyclodiphosphate synthase (EC 4.6.1.12). Genes: ispF (TU94_18115, A0A0C5FZF5)
  4-CDP-2-C-methyl-D-erythritol 2-phosphate = 2-C-methyl-D-erythritol 2,4-cyclic diphosphate + CMP [RHEA:23864]
Step 5 of 6: (E)-4-hydroxy-3-methylbut-2-enyl-diphosphate synthase (flavodoxin) (EC 1.17.7.3). Genes: ispG (TU94_27425, A0A097ZQ92), ispG (TU94_24030, A0A0C5G607)
  (2E)-4-hydroxy-3-methylbut-2-enyl diphosphate + oxidized [flavodoxin] + H2O + 2 H(+) = 2-C-methyl-D-erythritol 2,4-cyclic diphosphate + reduced [flavodoxin] [RHEA:43604]
Step 6 of 6: 4-hydroxy-3-methylbut-2-enyl diphosphate reductase (EC 1.17.7.4). Genes: ispH (TU94_21090, A0A0C5G4S4)
  dimethylallyl diphosphate + 2 oxidized [2Fe-2S]-[ferredoxin] + H2O = (2E)-4-hydroxy-3-methylbut-2-enyl diphosphate + 2 reduced [2Fe-2S]-[ferredoxin] + 2 H(+) [RHEA:24825]
  isopentenyl diphosphate + 2 oxidized [2Fe-2S]-[ferredoxin] + H2O = (2E)-4-hydroxy-3-methylbut-2-enyl diphosphate + 2 reduced [2Fe-2S]-[ferredoxin] + 2 H(+) [RHEA:24488]

Pathway: isopentenyl diphosphate biosynthesis via DXP pathway (isoprenoid biosynthesis) in Streptomyces cyaneogriseus subsp. noncyanogenus.
